Organism: Bison bison bison. Proteins placed by automatic annotation (unreviewed entries).

Sub-pathway: (S)-allantoin from urate
Step 1 of 3: factor independent urate hydroxylase (EC 1.7.3.3). Genes: LOC105003256 (A0A6P3IW84)
  urate + O2 + H2O = 5-hydroxyisourate + H2O2 [RHEA:21368]
Step 3 of 3: 2-oxo-4-hydroxy-4-carboxy-5-ureidoimidazoline decarboxylase (EC 4.1.1.97). Genes: URAD (A0A6P3I4B9)
  5-hydroxy-2-oxo-4-ureido-2,5-dihydro-1H-imidazole-5-carboxylate + H(+) = (S)-allantoin + CO2 [RHEA:26301]

Pathway: urate degradation (purine metabolism) in Bison bison bison.
